# Terpenoid backbone biosynthesis - Virgibacillus necropolis
KEGG pathway vne00900
Organism: Virgibacillus necropolis (Prokaryotes > Bacteria > Bacilli > Virgibacillus)
The steps and any description are KEGG's general ones. This genome's genes are matched to them by orthology.
Class: Metabolism > Metabolism of terpenoids and polyketides

[C10-C20 isoprenoid biosynthesis, bacteria (module M00364, complete in this genome)]
Step 1: Dimethylallyl diphosphate + Isopentenyl diphosphate => Geranyl diphosphate. Dimethylallyl diphosphate + Isopentenyl diphosphate <=> Diphosphate + Geranyl diphosphate (R01658, EC 2.5.1.1). Catalysed by geranylgeranyl diphosphate synthase, type II: CFK40_09835.
Step 2: Geranyl diphosphate + Isopentenyl diphosphate => trans,trans-Farnesyl diphosphate. Geranyl diphosphate + Isopentenyl diphosphate <=> Diphosphate + trans,trans-Farnesyl diphosphate (R02003, EC 2.5.1.10). Catalysed by geranylgeranyl diphosphate synthase, type II: CFK40_09835.
Step 3: trans,trans-Farnesyl diphosphate + Isopentenyl diphosphate => Geranylgeranyl diphosphate. trans,trans-Farnesyl diphosphate + Isopentenyl diphosphate <=> Diphosphate + Geranylgeranyl diphosphate (R02061, EC 2.5.1.29). Catalysed by geranylgeranyl diphosphate synthase, type II: CFK40_09835.

[C5 isoprenoid biosynthesis, mevalonate pathway (module M00095, partly present)]
Step 1: Acetyl-CoA <=> Acetoacetyl-CoA. 2 Acetyl-CoA <=> CoA + Acetoacetyl-CoA (R00238, EC 2.3.1.9). Catalysed by acetyl-CoA C-acetyltransferase: CFK40_02970, CFK40_14345, CFK40_18320, CFK40_20175.
Step 2: Acetoacetyl-CoA + Acetyl-CoA => (S)-3-Hydroxy-3-methylglutaryl-CoA. (S)-3-Hydroxy-3-methylglutaryl-CoA + CoA <=> Acetyl-CoA + H2O + Acetoacetyl-CoA (R01978, EC 2.3.3.10). Catalysed by hydroxymethylglutaryl-CoA synthase: CFK40_15140.
Step 3: (S)-3-Hydroxy-3-methylglutaryl-CoA => (R)-Mevalonate. Reaction R02082. No gene is listed for this step.
Step 4: (R)-Mevalonate => (R)-5-Phosphomevalonate. ATP + (R)-Mevalonate <=> ADP + (R)-5-Phosphomevalonate (R02245, EC 2.7.1.36). Catalysed by mevalonate kinase: mvk (CFK40_00655).
Step 5: (R)-5-Phosphomevalonate => (R)-5-Diphosphomevalonate. ATP + (R)-5-Phosphomevalonate <=> ADP + (R)-5-Diphosphomevalonate (R03245, EC 2.7.4.2). Catalysed by phosphomevalonate kinase: CFK40_00645.
Step 6: (R)-5-Diphosphomevalonate => Isopentenyl diphosphate. ATP + (R)-5-Diphosphomevalonate <=> ADP + Orthophosphate + Isopentenyl diphosphate + CO2 (R01121, EC 4.1.1.33). Catalysed by diphosphomevalonate decarboxylase: mvaD (CFK40_00650).
Step 7: Isopentenyl diphosphate <=> Dimethylallyl diphosphate (R01123, EC 5.3.3.2). Catalysed by isopentenyl-diphosphate Delta-isomerase: fni (CFK40_20385).

[Further reactions]
  (S)-3-Hydroxy-3-methylglutaryl-CoA <=> (R)-Mevalonate. (R)-Mevalonate + CoA + 2 NAD+ <=> (S)-3-Hydroxy-3-methylglutaryl-CoA + 2 NADH + 2 H+ (R02081, EC 1.1.1.88). Catalysed by hydroxymethylglutaryl-CoA reductase: CFK40_00660, CFK40_05840.
  4-(Cytidine 5'-diphospho)-2-C-methyl-D-erythritol => 2-Phospho-4-(cytidine 5'-diphospho)-2-C-methyl-D-erythritol. 4-(Cytidine 5'-diphospho)-2-C-methyl-D-erythritol + ATP <=> 2-Phospho-4-(cytidine 5'-diphospho)-2-C-methyl-D-erythritol + ADP (R05634, EC 2.7.1.148). Catalysed by 4-diphosphocytidyl-2-C-methyl-D-erythritol kinase: CFK40_01370.
  trans,trans-Farnesyl diphosphate => di-trans,poly-cis-Undecaprenyl diphosphate. trans,trans-Farnesyl diphosphate + 8 Isopentenyl diphosphate <=> di-trans,poly-cis-Undecaprenyl diphosphate + 8 Diphosphate (R06447, EC 2.5.1.31). Catalysed by undecaprenyl diphosphate synthase: CFK40_12115, uppS (CFK40_15880).
  trans,trans-Farnesyl diphosphate => all-trans-Heptaprenyl diphosphate. trans,trans-Farnesyl diphosphate + 4 Isopentenyl diphosphate <=> all-trans-Heptaprenyl diphosphate + 4 Diphosphate (R09247, EC 2.5.1.30). Catalysed by heptaprenyl diphosphate synthase component 1: CFK40_11045; heptaprenyl diphosphate synthase component 2: hepT (CFK40_11055).

[Modules complete in this genome]
  C10-C20 isoprenoid biosynthesis, bacteria (M00364)
